AMP biosynthesis via de novo pathway in Bifidobacterium merycicum

Class: Purine metabolism. Proteins placed by automatic annotation (unreviewed entries).

Sub-pathway: AMP from IMP
Step 1 of 2: adenylosuccinate synthase (EC 6.3.4.4). Genes: purA (BMERY_0467, A0A087BD80)
  IMP + L-aspartate + GTP = N(6)-(1,2-dicarboxyethyl)-AMP + GDP + phosphate + 2 H(+) [RHEA:15753]
